# Hepatitis C - Monodelphis domestica (gray short-tailed opossum)
KEGG pathway mdo05160
Organism: Monodelphis domestica (gray short-tailed opossum) (Eukaryotes > Animals > Mammals > Didelphimorphia)
Derived from the reference map by orthology, which does not show that the pathway is active here.
Class: Human Diseases > Infectious disease: viral

Hepatitis C virus (HCV) is a major cause of chronic liver disease. The HCV employ several strategies to perturb host cell immunity. After invasion, HCV RNA genome functions directly as an mRNA in the cytoplasm of the host cell and forms membrane-associated replication complexes along with non-structural proteins. Viral RNA can trigger the RIG-I pathway and interferon production during this process. Translated HCV protein products regulate immune response to inhibit the action of interferon. HCV core and NS5A proteins appear to be the most important molecules with regulatory functions that modulate transcription, cellular proliferation, and apoptosis.

## Interactions and regulation (reference wiring, genes placed by orthology)
  2-5A activates OAS3/OAS1/100028841 [OAS] and RNASEL.
  MAVS indirectly activates CHUK/IKBKB/IKBKG.
  MAVS binds TRAF3.
  TRAF3 indirectly activates IKBKE.
  IKBKE activates IRF3 by phosphorylation.
  IRF3 induces expression of IFN3 group (IFN3, IFN7, IFN4, IFN2, IFNB1, 100021368 [IFNA], 100021419 [IFNA], 100021467 [IFNA]), TNF and CXCL10.
  CHUK/IKBKB/IKBKG phosphorylates NFKBIA.
  NFKB1/RELA dissociates from NFKBIA.
  NFKB1/RELA induces expression of TNF and CXCL10.
  EIF2AK2 activates 100024986 [IFIT1] and EIF2S1.
  EIF2AK2 activates CHUK/IKBKB/IKBKG by phosphorylation.
  100024986 [IFIT1] inhibits EIF3E.
  TLR3 activates TICAM1.
  TICAM1 activates TRAF3 and the complex of TRAF6 + RIPK1.
  IFN3 group activates IFNAR2.
  IFNAR2 binds JAK1/TYK2.
  JAK1/TYK2 activates STAT1 by phosphorylation.
  STAT1 binds IRF9.
  IRF9 induces expression of OAS3/OAS1/100028841 [OAS], EIF2AK2, 100024986 [IFIT1] and RSAD2.
  SOCS3 inhibits STAT1.
  EGF activates EGFR.
  EGFR binds GRB2.
  GRB2 binds SOS2/SOS1.
  SOS2/SOS1 activates HRAS group (HRAS, KRAS, NRAS, 100022523 [NRAS]).
  HRAS group activates BRAF/RAF1/ARAF.
  BRAF/RAF1/ARAF activates MAP2K1/MAP2K2.
  MAP2K1/MAP2K2 activates MAPK3/MAPK1 by phosphorylation.
  PIK3R5 group (PIK3R5, PIK3R1, PIK3R2, PIK3R3, PIK3CA, PIK3CB, PIK3CD) activates Phosphatidylinositol-3,4,5-trisphosphate.
  Phosphatidylinositol-3,4,5-trisphosphate activates AKT2/AKT1/AKT3 by phosphorylation.
  AKT2/AKT1/AKT3 inhibits GSK3B, BAD and CDKN1A by phosphorylation.
  GSK3B inhibits CTNNB1.
  PPP2R1B group (PPP2R1B, PPP2R1A, PPP2R2C, PPP2R2A, PPP2R2B, PPP2R2D, PPP2CB, PPP2CA) indirectly inhibits STAT1.
  PIAS1 inhibits STAT1.
  YWHAB group (YWHAB, YWHAZ, YWHAQ, YWHAE, YWHAH, YWHAG) inhibits BRAF/RAF1/ARAF.
  TNF activates TNFRSF1A.
  TNFRSF1A binds TRADD.
  TRADD activates TRAF2 and FADD.
  TRAF2 indirectly activates CHUK/IKBKB/IKBKG.
  CHUK/IKBKB/IKBKG activates NFKBIA.
  FADD activates CASP18/CASP8.
  CASP18/CASP8 activates BID and CASP3/654275 [CASP3].
  BID activates BAX and BAK1.
  BAK1 activates CYCS/100026811 [CYC].
  CYCS/100026811 [CYC] activates CASP9.
  CASP9 activates CASP3/654275 [CASP3].
  BAX activates CYCS/100026811 [CYC].
  TP53 induces expression of CDKN1A.
  CDKN1A inhibits CDK6.
  CDK6 activates RB1.
  RB1 dissociates from E2F1/E2F2/E2F3.
  PSME3 activates the complex of RXRA + NR1H3.
  The complex of RXRA + NR1H3 induces expression of CCND1 and MYC.
  The complex of RXRA + PPARA induces expression of CCND1 and MYC.
  CFLAR inhibits CASP18/CASP8.
  APAF1 binds CASP9.

## Genes
  PIK3CA (100010412): phosphatidylinositol-4,5-bisphosphate 3-kinase catalytic subunit alpha [K00922; EC 2.7.1.153]
  PIK3CB (100017332): phosphatidylinositol-4,5-bisphosphate 3-kinase catalytic subunit beta [K00922; EC 2.7.1.153]
  PIK3CD (100024769): phosphatidylinositol-4,5-bisphosphate 3-kinase catalytic subunit delta [K00922; EC 2.7.1.153]
  RNASEL (100023689): ribonuclease L [K01165]
  APAF1 (100013051): apoptotic peptidase activating factor 1 [K02084]
  CDK6 (100021675): cyclin dependent kinase 6 [K02091; EC 2.7.11.22]
  CTNNB1 (100022896): catenin beta 1 [K02105]
  BAD (100031246): BCL2 associated agonist of cell death [K02158]
  BAX (100030412): BCL2 associated X, apoptosis regulator [K02159]
  CASP3 (654273): caspase 3 [K02187; EC 3.4.22.56]
  654275: caspase-3-like protein 2 [K02187; EC 3.4.22.56]
  FADD (100031941): Fas associated via death domain [K02373]
  NFKB1 (100014446): nuclear factor kappa [K02580]
  PIK3R5 (100012464): phosphoinositide-3-kinase regulatory subunit 5 [K02649]
  PIK3R1 (100019317): phosphoinositide-3-kinase regulatory subunit 1 [K02649]
  PIK3R2 (100032726): phosphoinositide-3-kinase regulatory subunit 2 [K02649]
  PIK3R3 (100616957): phosphoinositide-3-kinase regulatory subunit 3 [K02649]
  HRAS (100032921): HRas proto-oncogene, GTPase [K02833]
  RIPK1 (100028597): receptor interacting serine/threonine kinase 1 [K02861; EC 2.7.11.1]
  GSK3B (100012447): glycogen synthase kinase 3 beta [K03083; EC 2.7.11.26]
  SOS2 (100029256): SOS Ras/Rho guanine nucleotide exchange factor 2 [K03099]
  SOS1 (100618058): SOS Ras/Rac guanine nucleotide exchange factor 1 [K03099]
  TNF (100023069): tumor necrosis factor [K03156]
  TNFRSF1A (103104450): TNF receptor superfamily member 1A [K03158]
  TRADD (100019832): TNFRSF1A associated via death domain [K03171]
  TRAF2 (100017243): TNF receptor associated factor 2 [K03173; EC 2.3.2.27]
  TRAF3 (100017361): TNF receptor associated factor 3 [K03174]
  TRAF6 (100010055): TNF receptor associated factor 6 [K03175; EC 2.3.2.27]
  EIF2S1 (100023094): eukaryotic translation initiation factor 2 subunit alpha [K03237]
  EIF3E (100024407): eukaryotic translation initiation factor 3 subunit E [K03250]
  PPP2R1B (100026516): protein phosphatase 2 scaffold subunit Abeta [K03456]
  PPP2R1A (100028805): protein phosphatase 2 scaffold subunit Aalpha [K03456]
  PPP2R2C (100014202): protein phosphatase 2 regulatory subunit Bgamma [K04354]
  PPP2R2A (100018121): protein phosphatase 2 regulatory subunit Balpha [K04354]
  PPP2R2B (100023749): protein phosphatase 2 regulatory subunit Bbeta [K04354]
  PPP2R2D (100023958): serine/threonine-protein phosphatase 2A 55 kDa regulatory subunit [K04354]
  EGF (100619143): epidermal growth factor [K04357]
  EGFR (100029625): epidermal growth factor receptor [K04361; EC 2.7.10.1]
  GRB2 (100022894): growth factor receptor bound protein 2 [K04364]
  BRAF (100024057): B-Raf proto-oncogene, serine/threonine kinase [K04365; EC 2.7.11.1]
  RAF1 (100015410): Raf-1 proto-oncogene, serine/threonine kinase [K04366; EC 2.7.11.1]
  MAP2K1 (100018410): mitogen-activated protein kinase kinase 1 [K04368; EC 2.7.12.2]
  MAP2K2 (100018044): mitogen-activated protein kinase kinase 2 [K04369; EC 2.7.12.2]
  MAPK3 (100012916): mitogen-activated protein kinase 3 [K04371; EC 2.7.11.24]
  MAPK1 (100028096): mitogen-activated protein kinase 1 [K04371; EC 2.7.11.24]
  MYC (100032344): v-myc avian myelocytomatosis viral oncogene homolog [K04377]
  PPP2CB (100012652): protein phosphatase 2 catalytic subunit beta [K04382; EC 3.1.3.16]
  PPP2CA (100017519): protein phosphatase 2 catalytic subunit alpha [K04382; EC 3.1.3.16]
  CASP18 (100017025): caspase-18 [K04398; EC 3.4.22.61]
  CASP8 (100617599): caspase-8 [K04398; EC 3.4.22.61]
  CASP9 (100027338): caspase 9 [K04399; EC 3.4.22.62]
  TP53 (497248): tumor protein p53 [K04451]
  AKT2 (100014564): AKT serine/threonine kinase 2 [K04456; EC 2.7.11.1]
  AKT1 (100019947): AKT serine/threonine kinase 1 [K04456; EC 2.7.11.1]
  AKT3 (100027373): AKT serine/threonine kinase 3 [K04456; EC 2.7.11.1]
  CHUK (100027952): conserved helix-loop-helix ubiquitous kinase [K04467; EC 2.7.11.10]
  CCND1 (100013257): cyclin D1 [K04503]
  STAT3 (100011382): signal transducer and activator of transcription 3 [K04692]
  IRF9 (100030758): interferon regulatory factor 9 [K04693]
  SOCS3 (100026656): suppressor of cytokine signaling 3 [K04696]
  PIAS1 (100025757): protein inhibitor of activated STAT 1 [K04706; EC 2.3.2.-]
  CFLAR (100617513): CASP8 and FADD like apoptosis regulator [K04724]
  BID (100021895): BH3 interacting domain death agonist [K04726]
  NFKBIA (100011769): NFKB inhibitor alpha [K04734]
  RELA (100030053): RELA proto-oncogene, NF-kB subunit [K04735]
  IFNAR2 (103092556): interferon alpha and beta receptor subunit 2 [K05131]
  TLR3 (100014223): toll like receptor 3 [K05401]
  IRF3 (100030239): interferon regulatory factor 3 [K05411]
  IFN3 (100021290): type I interferon 3 [K05414]
  IFN7 (100021311): type I interferon 7 [K05414]
  IFN4 (100021340): type I interferon 4 [K05414]
  100021368: interferon tau-2-like [K05414]
  100021419: interferon tau-2-like [K05414]
  100021467: interferon alpha-16-like [K05414]
  IFN2 (100021487): type I interferon 2 [K05414]
  IFNB1 (100021258): interferon beta [K05415]
  TICAM1 (100023610): toll like receptor adaptor molecule 1 [K05842]
  CLDN11 (100010018): claudin 11 [K06087]
  CLDN16 (100010701): claudin 16 [K06087]
  CLDN1 (100010748): claudin 1 [K06087]
  CLDN14 (100012574): claudin 14 [K06087]
  CLDN8 (100014424): claudin 8 [K06087]
  CLDN9 (100014921): claudin 9 [K06087]
  CLDN6 (100014960): claudin 6 [K06087]
  CLDN7 (100015309): claudin 7 [K06087]
  CLDN24 (100016236): putative claudin-24 [K06087]
  CLDN22 (100016275): claudin-22 [K06087]
  CLDN15 (100016738): claudin 15 [K06087]
  CLDN18 (100016892): claudin 18 [K06087]
  CLDN5 (100017552): claudin 5 [K06087]
  CLDN3 (100018879): claudin 3 [K06087]
  CLDN4 (100018944): claudin 4 [K06087]
  CLDN23 (100019024): claudin 23 [K06087]
  CLDN10 (100019829): claudin 10 [K06087]
  CLDN12 (100021321): claudin 12 [K06087]
  CLDN17 (100022771): claudin 17 [K06087]
  CLDN20 (100027478): claudin 20 [K06087]
  CLDN2 (100028537): claudin 2 [K06087]
  CLDN25 (100032182): claudin 25 [K06087]
  CLDN19 (100032684): claudin 19 [K06087]
  CLDN34 (103096525): claudin 34 [K06087]
  103103995: claudin-16-like [K06087]
  100014041: occludin-like [K06088]
  OCLN (100031291): occludin [K06088]
  RB1 (100022630): RB transcriptional corepressor 1 [K06618]
  E2F3 (100017977): E2F transcription factor 3 [K06620]
  CDKN1A (100029103): cyclin dependent kinase inhibitor 1A [K06625]
  YWHAE (100012276): tyrosine 3-monooxygenase/tryptophan 5-monooxygenase activation protein epsilon [K06630]
  PSME3 (100617745): proteasome activator subunit 3 [K06698]
  IKBKB (100033031): inhibitor of nuclear factor kappa [K07209; EC 2.7.11.10]
  IKBKG (100022918): inhibitor of nuclear factor kappa [K07210]
  IKBKE (100019578): inhibitor of nuclear factor kappa B kinase subunit epsilon [K07211; EC 2.7.11.10]
  PPARA (100014204): peroxisome proliferator activated receptor alpha [K07294]
  KRAS (554186): KRAS proto-oncogene, GTPase [K07827]
  100022523: GTPase NRas-like [K07828]
  NRAS (554197): neuroblastoma RAS viral oncogene homolog [K07828]
  RXRA (100019466): retinoid X receptor alpha [K08524]
  NR1H3 (100124291): nuclear receptor subfamily 1 group H member 3 [K08536]
  CYCS (100010620): cytochrome c [K08738]
  100026811: cytochrome c, testis-specific-like [K08738]
  ARAF (100017615): A-Raf proto-oncogene, serine/threonine kinase [K08845; EC 2.7.11.1]
  E2F2 (100009746): E2F transcription factor 2 [K09389]
  JAK1 (100031307): Janus kinase 1 [K11217; EC 2.7.10.2]
  TYK2 (100012931): tyrosine kinase 2 [K11219; EC 2.7.10.2]
  STAT1 (100028917): signal transducer and activator of transcription 1 [K11220]
  LDLR (654363): low density lipoprotein receptor [K12473]
  MAVS (103094760): mitochondrial antiviral signaling protein [K12648]
  CXCL10 (103103530): C-X-C motif chemokine ligand 10 [K12671]
  SCARB1 (100029588): scavenger receptor class [K13885]
  BAK1 (100027503): BCL2 antagonist/killer 1 [K14021]
  OAS3 (100028774): 2'-5'-oligoadenylate synthase 3 [K14216; EC 2.7.7.84]
  100028841: 2'-5'-oligoadenylate synthase 1-like [K14216; EC 2.7.7.84]
  OAS1 (100028903): 2'-5'-oligoadenylate synthase 1 [K14216; EC 2.7.7.84]
  100024986: interferon-induced protein with tetratricopeptide repeats 1 [K14217]
  RSAD2 (100032220): radical S-adenosyl methionine domain-containing protein 2 [K15045]
  EIF2AK2 (103106286): eukaryotic translation initiation factor 2 alpha kinase 2 [K16195; EC 2.7.11.1]
  YWHAB (100024059): tyrosine 3-monooxygenase/tryptophan 5-monooxygenase activation protein beta [K16197]
  YWHAZ (100030704): tyrosine 3-monooxygenase/tryptophan 5-monooxygenase activation protein zeta [K16197]
  YWHAQ (100032061): tyrosine 3-monooxygenase/tryptophan 5-monooxygenase activation protein theta [K16197]
  YWHAH (100016805): tyrosine 3-monooxygenase/tryptophan 5-monooxygenase activation protein eta [K16198]
  YWHAG (100029105): tyrosine 3-monooxygenase/tryptophan 5-monooxygenase activation protein gamma [K16198]
  E2F1 (100032280): E2F transcription factor 1 [K17454]
